Coenzyme A biosynthesis in Copranaerobaculum intestinale

Class: Cofactor biosynthesis. Proteins placed by automatic annotation (unreviewed entries).

Sub-pathway: CoA from (R)-pantothenate
Step 1 of 5: pantothenate kinase (EC 2.7.1.33). Genes: coaX (GSF08_11235, A0A6N8U8G9)
  (R)-pantothenate + ATP = (R)-4'-phosphopantothenate + ADP + H(+) [RHEA:16373]
Step 3 of 5: phosphopantothenoylcysteine decarboxylase (EC 4.1.1.36); phosphopantothenate--cysteine ligase (CTP) (EC 6.3.2.5). Genes: coaBC (GSF08_11240, A0A6N8UDI6)
  N-[(R)-4-phosphopantothenoyl]-L-cysteine + H(+) = (R)-4'-phosphopantetheine + CO2 [RHEA:16793]
  (R)-4'-phosphopantothenate + L-cysteine + CTP = N-[(R)-4-phosphopantothenoyl]-L-cysteine + CMP + diphosphate + H(+) [RHEA:19397]
Step 4 of 5: pantetheine-phosphate adenylyltransferase (EC 2.7.7.3). Genes: coaD (GSF08_06225, A0A6N8U5Q2)
  (R)-4'-phosphopantetheine + ATP + H(+) = 3'-dephospho-CoA + diphosphate [RHEA:19801]
Step 5 of 5: dephospho-CoA kinase (EC 2.7.1.24). Genes: coaE (GSF08_05265, A0A6N8U562)
  3'-dephospho-CoA + ATP = ADP + CoA + H(+) [RHEA:18245]
